Organism: Mediterraneibacter catenae. Proteins placed by automatic annotation (unreviewed entries).

Sub-pathway: D-xylulose 5-phosphate from L-arabinose (bacterial route)
Step 1 of 3: L-arabinose isomerase (EC 5.3.1.4). Genes: araA (FNY66_13895, A0A5M9HTU2)
  beta-L-arabinopyranose = L-ribulose [RHEA:14821]

Pathway: L-arabinose degradation via L-ribulose (carbohydrate degradation) in Mediterraneibacter catenae.
